GMP biosynthesis in Chitinophaga terrae (ex Kim and Jung 2007)

Class: Purine metabolism. Proteins placed by automatic annotation (unreviewed entries).

Sub-pathway: GMP from XMP (L-Gln route)
Step 1 of 1: GMP synthase (glutamine-hydrolyzing) (EC 6.3.5.2). Genes: guaA (SAMN05660909_03110, A0A1H4DGE7)
  XMP + L-glutamine + ATP + H2O = GMP + L-glutamate + AMP + diphosphate + 2 H(+) [RHEA:11680]
